MapMan bin: Protein modification > phosphorylation > CMGC protein kinase superfamily > CDK protein kinase families > protein kinase (CDKE/CDK8)
Species: Lolium perenne
Database: MapMan bin assignment (PLAZA 5.0)
Identifier: 18.4.3.1.5
Parent bin: Protein modification > phosphorylation > CMGC protein kinase superfamily > CDK protein kinase families

Genes assigned to this bin (1):
- V3.Lp_chr1_0G11912
